Organism: Escherichia coli. Proteins placed by automatic annotation (unreviewed entries).

Member: pimeloyl-[acyl-carrier protein] methyl ester esterase (EC 3.1.1.85). Genes: bioH (BG944_001213, D3K2Y2)
  6-carboxyhexanoyl-[ACP] methyl ester + H2O = 6-carboxyhexanoyl-[ACP] + methanol + H(+) [RHEA:42700]

Pathway: biotin biosynthesis (cofactor biosynthesis) in Escherichia coli.
